Organism: Listeria grayi DSM 20601. Proteins placed by automatic annotation (unreviewed entries).

Sub-pathway: L-valine from pyruvate
Step 1 of 4: acetolactate synthase (EC 2.2.1.6). Genes: ilvN (HMPREF0556_11048, D7UXT7), ilvB (HMPREF0556_11049, D7UXT8)
  2 pyruvate + H(+) = (2S)-2-acetolactate + CO2 [RHEA:25249]
Step 2 of 4: ketol-acid reductoisomerase (NADP(+)) (EC 1.1.1.86); ketol-acid reductoisomerase [NAD(P)(+)] (EC 1.1.1.383). Genes: ilvC (HMPREF0556_11047, D7UXT6)
  (2R)-2,3-dihydroxy-3-methylbutanoate + NADP(+) = (2S)-2-acetolactate + NADPH + H(+) [RHEA:22068]
  (2R,3R)-2,3-dihydroxy-3-methylpentanoate + NADP(+) = (S)-2-ethyl-2-hydroxy-3-oxobutanoate + NADPH + H(+) [RHEA:13493]
Step 3 of 4: dihydroxy-acid dehydratase (EC 4.2.1.9). Genes: ilvD (HMPREF0556_11050, D7UXT9)
  (2R)-2,3-dihydroxy-3-methylbutanoate = 3-methyl-2-oxobutanoate + H2O [RHEA:24809]
  (2R,3R)-2,3-dihydroxy-3-methylpentanoate = (S)-3-methyl-2-oxopentanoate + H2O [RHEA:27694]
Step 4 of 4: branched-chain-amino-acid transaminase (EC 2.6.1.42). Genes: ilvE (HMPREF0556_11884, D7V0W7)
  L-leucine + 2-oxoglutarate = 4-methyl-2-oxopentanoate + L-glutamate [RHEA:18321]
  L-valine + 2-oxoglutarate = 3-methyl-2-oxobutanoate + L-glutamate [RHEA:24813]
  L-isoleucine + 2-oxoglutarate = (S)-3-methyl-2-oxopentanoate + L-glutamate [RHEA:24801]

Pathway: L-valine biosynthesis (amino-acid biosynthesis) in Listeria grayi DSM 20601.
